Organism: Tranquillimonas alkanivorans. Proteins placed by automatic annotation (unreviewed entries).

Sub-pathway: xanthine from guanine
Step 1 of 1: guanine deaminase (EC 3.5.4.3). Genes: SAMN04488047_10366 (A0A1I5N2J3)
  guanine + H2O + H(+) = xanthine + NH4(+) [RHEA:14665]

Pathway: guanine degradation (purine metabolism) in Tranquillimonas alkanivorans.
